A KEGG organism pathway
Organism: Ligilactobacillus acidipiscis (Prokaryotes > Bacteria > Bacilli > Ligilactobacillus)
Projected from a reference pathway through KEGG orthologs, so not all of it need apply to this organism.

[Genes]
LAC1533_1734: Preprotein translocase secY subunit (TC 3.A.5.1.1) [K03076]
LAC1533_1698: hypothetical protein [K03073]
LAC1533_0856: Preprotein translocase subunit SecG (TC 3.A.5.1.1) [K03075]
LAC1533_1531: Preprotein translocase subunit YajC (TC 3.A.5.1.1) [K03210]
LAC1533_2391: Inner membrane protein translocase component YidC, short form OxaI-like [K03217]
LAC1533_1325: OxaA precursor [K03217]
LAC1533_0825: Protein export cytoplasm protein SecA ATPase RNA helicase (TC 3.A.5.1.1) [K03070; EC 7.4.2.8]
LAC1533_1041: Signal recognition particle, subunit Ffh SRP54 (TC 3.A.5.1.1) [K03106; EC 3.6.5.4]
LAC1533_1039: Signal recognition particle receptor protein FtsY (=alpha subunit) (TC 3.A.5.1.1) [K03110]
LAC1533_1233: Signal peptidase I [K03100; EC 3.4.21.89]
LAC1533_1258: Lipoprotein signal peptidase [K03101; EC 3.4.23.36]

The pathway described above: Protein export - Ligilactobacillus acidipiscis
KEGG pathway laca03060
Class: Genetic Information Processing > Folding, sorting and degradation
